Pathway: Lysine biosynthesis - Methanocaldococcus vulcanius
KEGG pathway mvu00300
Organism: Methanocaldococcus vulcanius (Prokaryotes > Archaea > Methanobacteriota > Methanocaldococcus)
Derived from the reference map by orthology, which does not show that the pathway is active here.
Class: Metabolism > Amino acid metabolism

Lysine biosynthesis, DAP aminotransferase pathway, aspartate => lysine (module M00527, complete in this genome):
1) L-Aspartate => 4-Phospho-L-aspartate. ATP + L-Aspartate <=> ADP + 4-Phospho-L-aspartate (R00480, EC 2.7.2.4). Catalysed by aspartate kinase: Metvu_0010.
2) 4-Phospho-L-aspartate => L-Aspartate 4-semialdehyde. L-Aspartate 4-semialdehyde + Orthophosphate + NADP+ <=> 4-Phospho-L-aspartate + NADPH + H+ (R02291, EC 1.2.1.11). Catalysed by aspartate-semialdehyde dehydrogenase: Metvu_0983.
3) L-Aspartate 4-semialdehyde => (2S,4S)-4-Hydroxy-2,3,4,5-tetrahydrodipicolinate. L-Aspartate 4-semialdehyde + Pyruvate <=> (2S,4S)-4-Hydroxy-2,3,4,5-tetrahydrodipicolinate + H2O (R10147, EC 4.3.3.7). Catalysed by 4-hydroxy-tetrahydrodipicolinate synthase: Metvu_1570.
4) (2S,4S)-4-Hydroxy-2,3,4,5-tetrahydrodipicolinate => 2,3,4,5-Tetrahydrodipicolinate. 2,3,4,5-Tetrahydrodipicolinate + NAD+ + H2O <=> (2S,4S)-4-Hydroxy-2,3,4,5-tetrahydrodipicolinate + NADH + H+ (R04198, EC 1.17.1.8). Catalysed by 4-hydroxy-tetrahydrodipicolinate reductase: Metvu_1406. Alternatively: 2,3,4,5-Tetrahydrodipicolinate + NADP+ + H2O <=> (2S,4S)-4-Hydroxy-2,3,4,5-tetrahydrodipicolinate + NADPH + H+ (R04199, EC 1.17.1.8). Catalysed by 4-hydroxy-tetrahydrodipicolinate reductase: Metvu_1406.
5) 2,3,4,5-Tetrahydrodipicolinate <=> LL-2,6-Diaminoheptanedioate. LL-2,6-Diaminoheptanedioate + 2-Oxoglutarate <=> 2,3,4,5-Tetrahydrodipicolinate + L-Glutamate + H2O (R07613, EC 2.6.1.83). Catalysed by LL-diaminopimelate aminotransferase: Metvu_0980.
6) LL-2,6-Diaminoheptanedioate <=> meso-2,6-Diaminoheptanedioate (R02735, EC 5.1.1.7). Catalysed by diaminopimelate epimerase: Metvu_0929.
7) meso-2,6-Diaminoheptanedioate => L-Lysine. meso-2,6-Diaminoheptanedioate <=> L-Lysine + CO2 (R00451, EC 4.1.1.20). Catalysed by diaminopimelate decarboxylase: Metvu_1351.

Lysine biosynthesis, succinyl-DAP pathway, aspartate => lysine (module M00016, partly present):
1) L-Aspartate => 4-Phospho-L-aspartate. Reaction R00480 (Metvu_0010), as in step 1 of module M00527.
2) 4-Phospho-L-aspartate => L-Aspartate 4-semialdehyde. Reaction R02291 (Metvu_0983), as in step 2 of module M00527.
3) L-Aspartate 4-semialdehyde => (2S,4S)-4-Hydroxy-2,3,4,5-tetrahydrodipicolinate. Reaction R10147 (Metvu_1570), as in step 3 of module M00527.
4) (2S,4S)-4-Hydroxy-2,3,4,5-tetrahydrodipicolinate => 2,3,4,5-Tetrahydrodipicolinate. Reaction R04198 (Metvu_1406), as in step 4 of module M00527. Alternatively: Reaction R04199 (Metvu_1406), as in step 4 of module M00527.
5) 2,3,4,5-Tetrahydrodipicolinate => N-Succinyl-2-L-amino-6-oxoheptanedioate. Reaction R04365. No gene is listed for this step.
6) N-Succinyl-2-L-amino-6-oxoheptanedioate <=> N-Succinyl-LL-2,6-diaminoheptanedioate. N-Succinyl-LL-2,6-diaminoheptanedioate + 2-Oxoglutarate <=> N-Succinyl-2-L-amino-6-oxoheptanedioate + L-Glutamate (R04475, EC 2.6.1.17). Catalysed by acetylornithine/N-succinyldiaminopimelate aminotransferase: Metvu_0635.
7) N-Succinyl-LL-2,6-diaminoheptanedioate => LL-2,6-Diaminoheptanedioate. N-Succinyl-LL-2,6-diaminoheptanedioate + H2O <=> Succinate + LL-2,6-Diaminoheptanedioate (R02734, EC 3.5.1.18). Catalysed by succinyl-diaminopimelate desuccinylase: Metvu_1727.
8) LL-2,6-Diaminoheptanedioate <=> meso-2,6-Diaminoheptanedioate. Reaction R02735 (Metvu_0929), as in step 6 of module M00527.
9) meso-2,6-Diaminoheptanedioate => L-Lysine. Reaction R00451 (Metvu_1351), as in step 7 of module M00527.

Further reactions:
* 2-Oxoglutarate + Acetyl-CoA => (R)-2-Hydroxybutane-1,2,4-tricarboxylate. Acetyl-CoA + H2O + 2-Oxoglutarate <=> (R)-2-Hydroxybutane-1,2,4-tricarboxylate + CoA (R00271, EC 2.3.3.14). Catalysed by methanogen homocitrate synthase: Metvu_1576.
* (R)-2-Hydroxybutane-1,2,4-tricarboxylate <=> (Z)-But-1-ene-1,2,4-tricarboxylate. (R)-2-Hydroxybutane-1,2,4-tricarboxylate <=> (Z)-But-1-ene-1,2,4-tricarboxylate + H2O (R03444, EC 4.2.1.114). Catalysed by methanogen homoaconitase large subunit: Metvu_1303; methanogen homoaconitase small subunit: Metvu_0677, Metvu_0864.
* (Z)-But-1-ene-1,2,4-tricarboxylate <=> Homoisocitrate. Homoisocitrate <=> (Z)-But-1-ene-1,2,4-tricarboxylate + H2O (R04371, EC 4.2.1.114). Catalysed by methanogen homoaconitase large subunit: Metvu_1303; methanogen homoaconitase small subunit: Metvu_0677, Metvu_0864.
* Homoisocitrate <=> 2-Oxoadipate. Homoisocitrate + NAD+ <=> 2-Oxoadipate + CO2 + NADH + H+ (R01934, EC 1.1.1.87). Catalysed by methanogen homoisocitrate dehydrogenase: Metvu_0752.
* L-Homoserine <=> L-Aspartate 4-semialdehyde. L-Homoserine + NAD+ <=> L-Aspartate 4-semialdehyde + NADH + H+ (R01773, EC 1.1.1.3). Catalysed by homoserine dehydrogenase: Metvu_1166.
* L-Homoserine <=> L-Aspartate 4-semialdehyde. L-Homoserine + NADP+ <=> L-Aspartate 4-semialdehyde + NADPH + H+ (R01775, EC 1.1.1.3). Catalysed by homoserine dehydrogenase: Metvu_1166.

Modules complete in this genome:
* Lysine biosynthesis, DAP aminotransferase pathway, aspartate => lysine (M00527)
* 2-Oxocarboxylic acid chain extension, 2-oxoglutarate => 2-oxoadipate => 2-oxopimelate => 2-oxosuberate (M00608)
